Proline degradation in Pseudolysobacter antarcticus AQ6-296

Genome GCF_004168365.1 (Gammaproteobacteria); 2 of 2 orthologous groups present.

- AdhE, Succinate-semialdehyde dehydrogenase (COG1012; EC 1.2.1.16): ELE36_RS04670 (WP_129831982.1, 501 aa), ELE36_RS05340 (WP_129832098.1, 527 aa), ELE36_RS08700 (WP_129832697.1, 477 aa), ELE36_RS12505 (WP_129836856.1, 483 aa), ELE36_RS13570 (WP_129834163.1, 510 aa), ELE36_RS19385 (WP_207215825.1, 472 aa)
  (1) succinate semialdehyde + NADP(+) + H2O = succinate + NADPH + 2 H(+). (2) succinate semialdehyde + NAD(+) + H2O = succinate + NADH + 2 H(+)
- PutA, Proline dehydrogenase (COG0506; EC 1.5.5.2): ELE36_RS18550 (WP_129835946.1, 1049 aa)
  L-proline + a quinone = (S)-1-pyrroline-5-carboxylate + a quinol + H(+)
